Pathway: Lipopolysaccharide biosynthesis - Tritonibacter scottomollicae
KEGG pathway tsco00540
Organism: Tritonibacter scottomollicae (Prokaryotes > Bacteria > Alphaproteobacteria > Tritonibacter)
Projected from a reference pathway through KEGG orthologs, so not all of it need apply to this organism.
Class: Metabolism > Glycan biosynthesis and metabolism

KDO2-lipid A biosynthesis, Raetz pathway, LpxL-LpxM type (module M00060, partly present):
(1) UDP-N-acetyl-alpha-D-glucosamine => UDP-3-O-(3-hydroxytetradecanoyl)-N-acetylglucosamine. (3R)-3-Hydroxytetradecanoyl-[acyl-carrier protein] + UDP-N-acetyl-alpha-D-glucosamine <=> Acyl-carrier protein + UDP-3-O-(3-hydroxytetradecanoyl)-N-acetylglucosamine (R04567, EC 2.3.1.129). Catalysed by UDP-N-acetylglucosamine acyltransferase: lpxA (R1T40_04955).
(2) UDP-3-O-(3-hydroxytetradecanoyl)-N-acetylglucosamine => UDP-3-O-(3-hydroxytetradecanoyl)-D-glucosamine. UDP-3-O-(3-hydroxytetradecanoyl)-N-acetylglucosamine + H2O <=> UDP-3-O-(3-hydroxytetradecanoyl)-D-glucosamine + Acetate (R04587, EC 3.5.1.108). Catalysed by UDP-3-O-[3-hydroxymyristoyl] N-acetylglucosamine deacetylase: lpxC (R1T40_02270).
(3) UDP-3-O-(3-hydroxytetradecanoyl)-D-glucosamine => UDP-2,3-bis(3-hydroxytetradecanoyl)glucosamine. UDP-3-O-(3-hydroxytetradecanoyl)-D-glucosamine + (3R)-3-Hydroxytetradecanoyl-[acyl-carrier protein] <=> UDP-2,3-bis(3-hydroxytetradecanoyl)glucosamine + Acyl-carrier protein (R04550, EC 2.3.1.191). Catalysed by UDP-3-O-[3-hydroxymyristoyl] glucosamine N-acyltransferase: lpxD (R1T40_05820).
(4) UDP-2,3-bis(3-hydroxytetradecanoyl)glucosamine => Lipid X. UDP-2,3-bis(3-hydroxytetradecanoyl)glucosamine + H2O <=> UMP + Lipid X (R04549, EC 3.6.1.54). Catalysed by UDP-2,3-diacylglucosamine hydrolase: lpxI (R1T40_04960).
(5) UDP-2,3-bis(3-hydroxytetradecanoyl)glucosamine + Lipid X => Lipid A disaccharide. UDP-2,3-bis(3-hydroxytetradecanoyl)glucosamine + Lipid X <=> UDP + Lipid A disaccharide (R04606, EC 2.4.1.182). Catalysed by lipid-A-disaccharide synthase: lpxB (R1T40_04965).
(6) Lipid A disaccharide => 2,3,2'3'-Tetrakis(3-hydroxytetradecanoyl)-D-glucosaminyl-1,6-beta-D-glucosamine 1,4'-bisphosphate. ATP + Lipid A disaccharide <=> ADP + 2,3,2'3'-Tetrakis(3-hydroxytetradecanoyl)-D-glucosaminyl-1,6-beta-D-glucosamine 1,4'-bisphosphate (R04657, EC 2.7.1.130). Catalysed by tetraacyldisaccharide 4'-kinase: lpxK (R1T40_15480).
(7) 2,3,2'3'-Tetrakis(3-hydroxytetradecanoyl)-D-glucosaminyl-1,6-beta-D-glucosamine 1,4'-bisphosphate => 3-Deoxy-D-manno-octulosonyl-lipid IV(A). 2,3,2'3'-Tetrakis(3-hydroxytetradecanoyl)-D-glucosaminyl-1,6-beta-D-glucosamine 1,4'-bisphosphate + CMP-3-deoxy-D-manno-octulosonate <=> 3-Deoxy-D-manno-octulosonyl-lipid IV(A) + CMP (R04658, EC 2.4.99.12). Catalysed by 3-deoxy-D-manno-octulosonic-acid transferase: R1T40_02450, R1T40_15475.
(8) 3-Deoxy-D-manno-octulosonyl-lipid IV(A) => KDO2-lipid IVA. 3-Deoxy-D-manno-octulosonyl-lipid IV(A) + CMP-3-deoxy-D-manno-octulosonate <=> KDO2-lipid IVA + CMP (R05074, EC 2.4.99.13). Catalysed by 3-deoxy-D-manno-octulosonic-acid transferase: R1T40_02450, R1T40_15475.
(9) KDO2-lipid IVA => Lauroyl-KDO2-lipid IV(A). Dodecanoyl-[acyl-carrier protein] + KDO2-lipid IVA <=> Lauroyl-KDO2-lipid IV(A) + Acyl-carrier protein (R05146, EC 2.3.1.241). Catalysed by Kdo2-lipid IVA lauroyltransferase/acyltransferase: R1T40_06835.
(10) Lauroyl-KDO2-lipid IV(A) => KDO2-lipid A. Reaction R05075. No gene is listed for this step.

Further reactions:
  Lipid IVB => Deacyl-lipid IVB. Lipid IVB + H2O <=> Deacyl-lipid IVB + (R)-3-Hydroxymyristic acid (R12198, EC 3.1.1.-). Catalysed by lipid A 3-O-deacylase: R1T40_12010.
  2,3,2'3'-Tetrakis(3-hydroxytetradecanoyl)-D-glucosaminyl-1,6-beta-D-glucosamine 1,4'-bisphosphate => Deacyl-lipid IVA. 2,3,2'3'-Tetrakis(3-hydroxytetradecanoyl)-D-glucosaminyl-1,6-beta-D-glucosamine 1,4'-bisphosphate + H2O <=> Deacyl-lipid IVA + (R)-3-Hydroxymyristic acid (R12199, EC 3.1.1.-). Catalysed by lipid A 3-O-deacylase: R1T40_12010.
  Octadecanoyl-[acyl-carrier protein] + H. pylori KDO2-lipid IVA <=> Stearoyl-KDO2-lipid IVA + Acyl-carrier protein (R12193, EC 2.3.1.-). Catalysed by Kdo2-lipid IVA lauroyltransferase/acyltransferase: R1T40_06835.
  3-Deoxy-D-manno-octulosonyl-lipid IV(A) + CMP-3-deoxy-D-manno-octulosonate <=> Di[3-deoxy-D-manno-octulosonyl]-lipid IV(A) + CMP (R06285, EC 2.4.99.13). Catalysed by 3-deoxy-D-manno-octulosonic-acid transferase: R1T40_02450, R1T40_15475.
